Fatty acid biosynthesis in Lacticaseibacillus brantae DSM 23927

Class: Lipid metabolism. Proteins placed by automatic annotation (unreviewed entries).

Other members. Genes: acpP (FC34_GL000508, A0A0R2AZU5)
